# Mismatch repair - Mycolicibacterium brumae
KEGG pathway mbrm03430
Organism: Mycolicibacterium brumae (Prokaryotes > Bacteria > Actinomycetota > Mycolicibacterium)
Projected from a reference pathway through KEGG orthologs, so not all of it need apply to this organism.
Only part of this genome's gene assignments is listed here.
Class: Genetic Information Processing > Replication and repair

[Genes]
  ligA (L2Z93_002617): DNA ligase (NAD+) [K01972; EC 6.5.1.2]
  dnaE (L2Z93_002092): DNA polymerase III subunit alpha [K02337; EC 2.7.7.7]
  dnaN (L2Z93_000002): DNA polymerase III subunit beta [K02338; EC 2.7.7.7]
  holA (L2Z93_002449): DNA polymerase III subunit delta [K02340; EC 2.7.7.7]
  L2Z93_000212: DNA polymerase III subunits gamma/tau [K02343; EC 2.7.7.7]
  xseA (L2Z93_000816): exodeoxyribonuclease VII large subunit [K03601; EC 3.1.11.6]
  L2Z93_000664: UvrD-helicase domain-containing protein [K03657; EC 5.6.2.4]
  L2Z93_002945: ATP-dependent helicase [K03657; EC 5.6.2.4]
